# Biotin metabolism - Segatella copri
KEGG pathway pcoi00780
Organism: Segatella copri (Prokaryotes > Bacteria > Bacteroidota > Segatella)
Projected from a reference pathway through KEGG orthologs, so not all of it need apply to this organism.
Only part of this genome's gene assignments is listed here.
Class: Metabolism > Metabolism of cofactors and vitamins

Biotin (vitamin H or vitamin B7) is the essential cofactor of biotin-dependent carboxylases, such as pyruvate carboxylase and acetyl-CoA carboxylase. Mammals cannot synthesize biotin, while in bacteria, fungi, and plants it is synthesized from pimelate thioester through different pathways. In E. coli and many organisms, pimelate thioester is derived from malonyl-ACP. The pathway starts with the methylation to malonyl-ACP methyl ester, followed by the fatty acid chain elongation cycle to form pimeloyl-ACP methyl ester, which is then demethylated to form pimeloyl-ACP. Pimeloyl-ACP is converted to biotin through the final four steps in the biotin bicyclic ring assembly, which are conserved among biotin-producing organisms. In B. subtilis, biotin is derived from pimeloyl-ACP formed by oxidative cleavage of long-chain acyl-ACPs. Some bacteria synthesize biotin from pimeloyl-CoA derived from pimelate. Biotin is covalently attached to biotin-dependent carboxylase by biotin protein ligase, also known as holocarboxylase synthase in mammals, to form an active holocarboxylase. After degradation of the biotinylated carboxylase into biocytin, it is further degraded by biotinidase to release free biotin, which is recycled in holocarboxylase synthesis. Biotin is catabolized by beta-oxidation of the valeric acid side chain or oxidation of sulfur in the heterocyclic ring.

Reactions
Malonyl-[acp] methyl ester => 3-Ketoglutaryl-[acp] methyl ester. Malonyl-[acp] methyl ester + Malonyl-[acyl-carrier protein] <=> 3-Ketoglutaryl-[acp] methyl ester + CO2 + Acyl-carrier protein (R10115, EC 2.3.1.179). Catalysed by 3-oxoacyl-[acyl-carrier-protein] synthase II: fabF (LK433_02380).
3-Ketoglutaryl-[acp] methyl ester => 3-Hydroxyglutaryl-[acp] methyl ester. 3-Ketoglutaryl-[acp] methyl ester + NADPH + H+ <=> 3-Hydroxyglutaryl-[acp] methyl ester + NADP+ (R10116, EC 1.1.1.100). Catalysed by 3-oxoacyl-[acyl-carrier protein] reductase: fabG (LK433_13745).
Glutaryl-[acp] methyl ester => 3-Ketopimeloyl-[acp] methyl ester. Glutaryl-[acp] methyl ester + Malonyl-[acyl-carrier protein] <=> 3-Ketopimeloyl-[acp] methyl ester + CO2 + Acyl-carrier protein (R10119, EC 2.3.1.179). Catalysed by 3-oxoacyl-[acyl-carrier-protein] synthase II: fabF.
3-Ketopimeloyl-[acp] methyl ester => 3-Hydroxypimeloyl-[acp] methyl ester. 3-Ketopimeloyl-[acp] methyl ester + NADPH + H+ <=> 3-Hydroxypimeloyl-[acp] methyl ester + NADP+ (R10120, EC 1.1.1.100). Catalysed by 3-oxoacyl-[acyl-carrier protein] reductase: fabG.
